Organism: Thermothelomyces thermophilus ATCC 42464. Proteins placed by automatic annotation (unreviewed entries).

Sub-pathway: UDP-alpha-D-glucuronate from UDP-alpha-D-glucose
Step 1 of 1: UDP-glucose 6-dehydrogenase (EC 1.1.1.22). Genes: MYCTH_2110542 (G2QCR9)
  UDP-alpha-D-glucose + 2 NAD(+) + H2O = UDP-alpha-D-glucuronate + 2 NADH + 3 H(+) [RHEA:23596]

Pathway: UDP-alpha-D-glucuronate biosynthesis (nucleotide-sugar biosynthesis) in Thermothelomyces thermophilus ATCC 42464.
